Cell cycle organisation > organellar DNA replication > DNA recombination > recombination mediator (RAD52)
Acer truncatum, MapMan bin assignment (PLAZA 5.0)

Identifier: 13.5.7.2
Parent bin: Cell cycle organisation > organellar DNA replication > DNA recombination

Genes assigned to this bin (2):
- Atru.chr12.1488
- Atru.chr13.2591
